Organism: Streptomyces mutabilis. Proteins placed by automatic annotation (unreviewed entries).

Sub-pathway: 3,4-dihydroxybenzoate from 3-dehydroquinate
Step 2 of 2: 3-dehydroshikimate dehydratase (EC 4.2.1.118). Genes: FM21_17145 (A0A086MUR0)
  3-dehydroshikimate = 3,4-dihydroxybenzoate + H2O [RHEA:24848]

Pathway: 3,4-dihydroxybenzoate biosynthesis (aromatic compound metabolism) in Streptomyces mutabilis.
